One subsystem of Chlorella Ohadii GEM (fayazsoleymani/c_ohadii_GEM), a genome-scale metabolic model of Chlorella ohadii: 22 reactions and 5 genes.
The model file names no subsystems; reactions are grouped by the subsystem or pathway that their identifiers have in BiGG, VMH, KEGG or MetaCyc, so a group may be only a fragment of its pathway.

- (S)-2-aceto-2-hydroxybutanoate [cytoplasm] -> pmet_RXN-14106 [0]. 2-aceto-2-hydroxy-butanoate (EC 5.4.99.3), encoded by KAI7837626.1 or KAI7837625.1 or KAI7837624.1. KEGG R05069.
- (S)-2-acetolactate [cytoplasm] -> pmet_2-ACETOLACTATE-MUTASE-RXN [0]. 2-acetolactate mutase (EC 5.4.99.3), encoded by KAI7837626.1 or KAI7837625.1 or KAI7837624.1. KEGG R05071.
- (2S)-2-isopropylmalate -> (2R,3S)-3-isopropylmalate in the cytoplasm. (2S)-2-isopropylmalate hydro-lyase (2-isopropylmaleate-forming);AT2G43090.1 (EC 4.2.1.33), encoded by KAI7836944.1 and KAI7845517.1. KEGG R04001.
- (2R,3S)-3-isopropylmalate [cytoplasm] -> pmet_R04001 [0]. 3-Isopropylmalate hydro-lyase, encoded by KAI7836944.1 and KAI7845517.1. Closed in the default model.
- 3.70487e-05 prot_KAI7845517.1 [0] + pmet_R04001 [0] -> H2O [cytoplasm] + CPD-9451 [cytoplasm]. 3-Isopropylmalate hydro-lyase, no gene assigned.
- 4.29947e-05 prot_KAI7836944.1 [0] + pmet_R04001 [0] -> H2O [cytoplasm] + CPD-9451 [cytoplasm]. 3-Isopropylmalate hydro-lyase, no gene assigned.
- 3-hydroxy-3-methyl-2-oxobutanoate + NADPH + H+ -> (2R)-2,3-dihydroxy-3-methylbutanoate + NADP+ in the cytoplasm. (R)-2,3-Dihydroxy-3-methylbutanoate:NADP+ oxidoreductase (isomerizing), encoded by KAI7837626.1 or KAI7837625.1 or KAI7837624.1.
- (R)-3-hydroxy-3-methyl-2-oxopentanoate + NADPH + H+ -> NADP+ + (R)-2,3-dihydroxy-3-methylpentanoate in the cytoplasm. (R)-2,3-Dihydroxy-3-methylpentanoate:NADP+ oxidoreductase (isomerizing), encoded by KAI7837626.1 or KAI7837625.1 or KAI7837624.1.
- 3.93215e-05 prot_KAI7845517.1 [0] + pmet_R04001 [boundary] ->. 3-Isopropylmalate hydro-lyase, no gene assigned.
- 4.42939e-05 prot_KAI7836944.1 [0] + pmet_R04001 [boundary] ->. 3-Isopropylmalate hydro-lyase, no gene assigned.
- 0.000196491 prot_KAI7837624.1 + pmet_R04440 -> in the 0. (R)-2,3-Dihydroxy-3-methylbutanoate:NADP+ oxidoreductase, no gene assigned.
- 4.16177e-05 prot_KAI7837625.1 + pmet_R04440 -> in the 0. (R)-2,3-Dihydroxy-3-methylbutanoate:NADP+ oxidoreductase, no gene assigned.
- 0.000159108 prot_KAI7837626.1 + pmet_R04440 -> in the 0. (R)-2,3-Dihydroxy-3-methylbutanoate:NADP+ oxidoreductase, no gene assigned.
- 9.3701e-05 prot_KAI7837624.1 [0] + pmet_R04440 [boundary] ->. (R)-2,3-Dihydroxy-3-methylbutanoate:NADP+ oxidoreductase, no gene assigned.
- 3.3915e-05 prot_KAI7837625.1 [0] + pmet_R04440 [boundary] ->. (R)-2,3-Dihydroxy-3-methylbutanoate:NADP+ oxidoreductase, no gene assigned.
- 6.16021e-05 prot_KAI7837626.1 [0] + pmet_R04440 [boundary] ->. (R)-2,3-Dihydroxy-3-methylbutanoate:NADP+ oxidoreductase, no gene assigned.
- 0.000190728 prot_KAI7837624.1 + pmet_R05068 -> in the 0. (R)-2,3-Dihydroxy-3-methylpentanoate:NADP+ oxidoreductase, no gene assigned.
- 4.16177e-05 prot_KAI7837625.1 + pmet_R05068 -> in the 0. (R)-2,3-Dihydroxy-3-methylpentanoate:NADP+ oxidoreductase, no gene assigned.
- 0.000154442 prot_KAI7837626.1 + pmet_R05068 -> in the 0. (R)-2,3-Dihydroxy-3-methylpentanoate:NADP+ oxidoreductase, no gene assigned.
- 9.3701e-05 prot_KAI7837624.1 [0] + pmet_R05068 [boundary] ->. (R)-2,3-Dihydroxy-3-methylpentanoate:NADP+ oxidoreductase, no gene assigned.
- 3.59956e-05 prot_KAI7837625.1 [0] + pmet_R05068 [boundary] ->. (R)-2,3-Dihydroxy-3-methylpentanoate:NADP+ oxidoreductase, no gene assigned.
- 6.53812e-05 prot_KAI7837626.1 [0] + pmet_R05068 [boundary] ->. (R)-2,3-Dihydroxy-3-methylpentanoate:NADP+ oxidoreductase, no gene assigned.

Genes: KAI7837626.1, KAI7837625.1, KAI7837624.1, KAI7836944.1, KAI7845517.1

Subsystem: Valine, leucine and isoleucine biosynthesis